Pathway: Nitrogen metabolism - Arcobacter porcinus
KEGG pathway apoc00910
Organism: Arcobacter porcinus (Prokaryotes > Bacteria > Campylobacterota > Arcobacter)
The steps and any description are KEGG's general ones. This genome's genes are matched to them by orthology.
Class: Metabolism > Energy metabolism

The biological process of the nitrogen cycle is a complex interplay among different microorganisms catalyzing different reactions, where nitrogen is found in various oxidation states ranging from +5 in nitrate to -3 in ammonia. The core nitrogen cycle involves four reduction pathways and two oxidation pathways. Nitrogen fixation is the process of reducing atmospheric molecular nitrogen to ammonia, a biologically useful reduced form incorporated into amino acids and other vital compounds. The ability of fixing atmospheric nitrogen by the nitrogenase enzyme complex is present in restricted prokaryotes (diazotrophs). The other reduction pathways are assimilatory nitrate reduction and dissimilatory nitrate reduction both for conversion to ammonia, and denitrification. Denitrification is a respiration in which nitrate or nitrite is reduced as a terminal electron acceptor under low oxygen or anoxic conditions, producing gaseous nitrogen compounds (N2, NO and N2O) to the atmosphere. The two oxidation pathways are nitrification and anaerobic ammonium oxidation (anammox). Nitrification is the oxidation of ammonia (NH3) with oxygen into nitrite followed by the oxidation of nitrite into nitrate. The first step is performed by ammonia-oxidizing microorganisms (e.g., Nitrosomonas and Nitrosococcus) and the second step by nitrite-oxidizing microorganisms (e.g., Nitrobacter). Anammox is a biochemical process of oxidizing ammonium (NH4+) into dinitrogen gas (N2) using nitrite as an electron acceptor. It occurs in the anammoxosome, a membrane bound compartment inside the cytoplasm, of anammox bacteria (e.g., Planctomycetes).

## Dissimilatory nitrate reduction, nitrate => ammonia (module M00530, partly present)
(1) Nitrate => Nitrite. Nitrite + Acceptor + H2O <=> Nitrate + Reduced acceptor (R00798, EC 1.7.99.-). Catalysed by nitrate reductase (cytochrome): napA (APORC_1764); nitrate reductase (cytochrome), electron transfer subunit: napB (APORC_1767). Alternatively: 2 Ferrocytochrome + Nitrate <=> 2 Ferricytochrome + Nitrite + H2O (R03071, EC 1.9.6.1). Catalysed by nitrate reductase (cytochrome): napA.
(2) Nitrite => Ammonia. Reaction R00787 or R05712. No gene is listed for this step.

## Further reactions
  Ammonia => L-Glutamine. ATP + L-Glutamate + Ammonia <=> ADP + Orthophosphate + L-Glutamine (R00253, EC 6.3.1.2). Catalysed by glutamine synthetase: glnA (APORC_0494).
  L-Glutamate <=> Ammonia. L-Glutamate + NADP+ + H2O <=> 2-Oxoglutarate + Ammonia + NADPH + H+ (R00248, EC 1.4.1.4). Catalysed by glutamate dehydrogenase (NADP+): gdhA (APORC_1796).
  CO2 => HCO3-. HCO3- + H+ <=> CO2 + H2O (R10092, EC 4.2.1.1). Catalysed by carbonic anhydrase: canB (APORC_1848).
  2-Nitropropane => Nitrite. Ethylnitronate + Oxygen + Reduced FMN <=> Acetaldehyde + Nitrite + FMN + H2O (R00025, EC 1.13.12.16). Catalysed by nitronate monooxygenase: npd (APORC_0750).

## Compounds on the reference map, across all species
Oxygen; CO2; Ammonia; L-Glutamate; Formate; L-Glutamine; Nitrite; Carbamoyl phosphate; Hydroxylamine; Nitrate; HCO3-; Formamide; Nitric oxide; Nitrogen; Nitrile; Nitrous oxide; Cyanate; Carbamate; Hydrazine; Nitroalkane

## Related pathways
  Arginine biosynthesis; Alanine, aspartate and glutamate metabolism; Cyanoamino acid metabolism; Glyoxylate and dicarboxylate metabolism; Methane metabolism; Other carbon fixation pathways
